Organism: Brassica oleracea
Source: MapMan bin assignment (PLAZA 5.0)

Genes assigned to this bin (8):
BolC3t12569H, BolC3t15268H, BolC3t16173H, BolC3t19268H, BolC4t22104H, BolC4t22317H, BolC8t52559H, BolC9t56368H

MapMan bin: Cell cycle organisation > cytokinesis > phragmoplast disassembly > NACK-PQR signalling pathway > MAP-kinase (NRK/MPK)
Identifier: 13.4.4.1.4
Parent bin: Cell cycle organisation > cytokinesis > phragmoplast disassembly > NACK-PQR signalling pathway
